Organism: Malus domestica
Source: MapMan bin assignment (PLAZA 5.0)

Genes assigned to this bin (2):
- MD16G1131500
- MD13G1136100

MapMan bin: Protein biosynthesis > organelle machinery > plastidial ribosome > large ribosomal subunit proteome > component psRPL18
Identifier: 17.7.2.1.16
Parent bin: Protein biosynthesis > organelle machinery > plastidial ribosome > large ribosomal subunit proteome
